Murein Recycling in Salinicoccus halodurans H3B36
Subsystem of EMBL GEMs Salinicoccus halodurans H3B36, a genome-scale metabolic model of Salinicoccus halodurans H3B36. It holds 3 reactions and 1 gene.
The model file names no subsystems; reactions are grouped by the subsystem or pathway that their identifiers have in BiGG, VMH, KEGG or MetaCyc, so a group may be only a fragment of its pathway.

- H2O + Two disacharide linked murein units, tripeptide crosslinked tripeptide (A2pm->A2pm) (middle of chain) => Two linked disacharide tripeptide murein units (uncrosslinked, middle of chain) in the periplasm. Murein L,D-endopeptidase (murein3px3p) (periplasm), encoded by WP_046790440.1.
- Two linked disacharide tripeptide murein units (uncrosslinked, middle of chain) => 2 N-Acetyl-D-glucosamine(anhydrous)N-Acetylmuramyl-tripeptide in the periplasm. Murein lytic transglycosylase (murein3p3p) (periplasm), no gene assigned.
- N-Acetyl-D-glucosamine(anhydrous)N-Acetylmuramyl-tripeptide + H2O => L-alanine-D-glutamate-meso-2,6-diaminoheptanedioate + N-Acetyl-D-glucosamine(anhydrous)N-Acetylmuramic acid in the periplasm. N-Acetyl-D-glucosamine(anhydrous)N-Acetylmuramyl-tripeptide amidase (periplasm), no gene assigned.